Organism: Micromonospora coxensis. Proteins placed by automatic annotation (unreviewed entries).

Member: pyridoxal 5'-phosphate synthase (glutamine hydrolyzing) (EC 4.3.3.6). Genes: pdxS (GA0070614_5236, A0A1C5JSH6)
  aldehydo-D-ribose 5-phosphate + D-glyceraldehyde 3-phosphate + L-glutamine = pyridoxal 5'-phosphate + L-glutamate + phosphate + 3 H2O + H(+) [RHEA:31507]
Member: pyridoxal 5'-phosphate synthase (glutamine hydrolyzing) (EC 4.3.3.6); glutaminase (EC 3.5.1.2). Genes: pdxT (GA0070614_5237, A0A1C5JSN5)
  aldehydo-D-ribose 5-phosphate + D-glyceraldehyde 3-phosphate + L-glutamine = pyridoxal 5'-phosphate + L-glutamate + phosphate + 3 H2O + H(+) [RHEA:31507]
  L-glutamine + H2O = L-glutamate + NH4(+) [RHEA:15889]

Pathway: pyridoxal 5'-phosphate biosynthesis (cofactor biosynthesis) in Micromonospora coxensis.
